MapMan bin: Multi-process regulation > circadian clock system > evening element regulation > Evening Complex (EC) > component ELF4
Species: Lotus japonicus
Database: MapMan bin assignment (PLAZA 5.0)
Identifier: 27.1.6.3.3
Parent bin: Multi-process regulation > circadian clock system > evening element regulation > Evening Complex (EC)

Genes assigned to this bin (4):
Lj3g0008416 Lj4g0017277 Lj6g0013028 Lj6g0015093
